Methylamine degradation in Micromonospora phaseoli

Class: One-carbon metabolism. Proteins placed by automatic annotation (unreviewed entries).

Other members. Genes: SAMN05443287_110187 (A0A1H7D0H9)
